Organism: Ammoniphilus oxalaticus. Proteins placed by automatic annotation (unreviewed entries).

Sub-pathway: malonyl-CoA from acetyl-CoA
Step 1 of 1: biotin carboxylase (EC 6.3.4.14). Genes: BEP19_04605 (A0A419SMA6)
  N(6)-biotinyl-L-lysyl-[protein] + hydrogencarbonate + ATP = N(6)-carboxybiotinyl-L-lysyl-[protein] + ADP + phosphate + H(+) [RHEA:13501]
Step 1 of 1: acetyl-CoA carboxytransferase (EC 2.1.3.15). Genes: accA (BEP19_04955, A0A419SIE1), accD (BEP19_04950, A0A419SIK5)
  N(6)-carboxybiotinyl-L-lysyl-[protein] + acetyl-CoA = N(6)-biotinyl-L-lysyl-[protein] + malonyl-CoA [RHEA:54728]

Pathway: malonyl-CoA biosynthesis (lipid metabolism) in Ammoniphilus oxalaticus.
